Organism: Mesorhizobium erdmanii. Proteins placed by automatic annotation (unreviewed entries).

Sub-pathway: GDP-L-fucose from GDP-alpha-D-mannose
Step 2 of 2: GDP-L-fucose synthase (EC 1.1.1.271). Genes: fcl (EB233_31075, A0A6M7UTN1), fcl (EB233_10060, A0A6M7UUM3)
  GDP-beta-L-fucose + NADP(+) = GDP-4-dehydro-alpha-D-rhamnose + NADPH + H(+) [RHEA:18885]

Pathway: GDP-L-fucose biosynthesis via de novo pathway (nucleotide-sugar biosynthesis) in Mesorhizobium erdmanii.
